Propanoate metabolism in Bradyrhizobium sp. S23321
Subsystem of Path2Models BMID000000141556, a genome-scale metabolic model of Bradyrhizobium sp. S23321. It holds 19 reactions and 36 genes.
The model assigns no subsystems; reactions are grouped by the KEGG pathway of their KEGG reaction, so a group may be only a fragment of its pathway. Arrows are two-way because the pipeline did not curate directions.

reaction | equation | compartment | EC | gene rule | PMID
MNXR341_i: Acetyl-CoA:acetyl-CoA C-acetyltransferase | CoA + acetoacetyl-CoA(4-) <-> 2 acetyl-CoA(4-) | intracellular | 2.3.1.16, 2.3.1.9 | S23_05760 or S23_07760 or S23_21190 or S23_29420 or S23_42900 or S23_43100 or S23_50770 or S23_55830 or S23_60100 or S23_63670 | -
MNXR3439_i: malonyl-CoA carboxy-lyase (acetyl-CoA-forming) | H(+) + malonyl-CoA(5-) <-> CO(2) + acetyl-CoA(4-) | intracellular | 4.1.1.9 | S23_15830 | -
MNXR3607_i: 3-Oxopropanoate:NAD+ oxidoreductase (decarboxylating, CoA-acetylating) | CoA + 3-oxopropanoate + NAD(+) <-> NADH(2-) + CO(2) + acetyl-CoA(4-) | intracellular | 1.2.1.-, 1.2.1.18, 1.2.1.27 | S23_42850 | -
MNXR5704_i: 3-Oxopropanoate:NADP+ oxidoreductase (decarboxylating, CoA-acetylating) | CO(2) + acetyl-CoA(4-) + NADPH <-> CoA + 3-oxopropanoate + NADP(+) | intracellular | 1.2.1.-, 1.2.1.18 | S23_42850 | -
MNXR738_i: L-Alanine:3-oxopropanoate aminotransferase | 3-oxopropanoate + L-alanine zwitterion <-> beta-alanine zwitterion + pyruvate | intracellular | 2.6.1.18 | S23_58000 | -
MNXR32735_i: beta-alanine:2-oxoglutarate aminotransferase | 3-oxopropanoate + L-glutamate <-> beta-alanine zwitterion + 2-oxoglutarate | intracellular | 2.6.1.19, 2.6.1.55 | S23_58000 | -
MNXR8994_i: 3-oxopropanoate:NADP+ oxidoreductase (CoA-malonylating) | H(+) + malonyl-CoA(5-) + NADPH <-> CoA + 3-oxopropanoate + NADP(+) | intracellular | 1.2.1.-, 1.2.1.18, 1.2.1.75 | S23_42850 | -
MNXR358_i: Acetyl-CoA:carbon-dioxide ligase (ADP-forming) | H(+) + malonyl-CoA(5-) + ADP + phosphate <-> acetyl-CoA(4-) + ATP + bicarbonate | intracellular | 6.4.1.2 | S23_00860 or S23_06100 or S23_39920 or S23_39930 | -
MNXR4384_i: Propanoyl-CoA:carbon-dioxide ligase (ADP-forming) | H(+) + (S)-methylmalonyl-CoA(5-) + ADP + phosphate <-> ATP + bicarbonate + propionyl-CoA(4-) | intracellular | 6.4.1.3 | S23_29240 or S23_30210 | -
MNXR3609_i: (S)-Methylmalonate semialdehyde:NAD+ oxidoreductase (CoA-propanoylating) | CoA + NAD(+) + (S)-methylmalonate semialdehyde <-> NADH(2-) + CO(2) + propionyl-CoA(4-) | intracellular | 1.2.1.27 | S23_42850 | -
MNXR15324_i: 3-Oxopropanoate:NAD+ oxidoreductase (decarboxylating, CoA-acetylating) | H(+) + NADH(2-) + (R)-methylmalonyl-CoA(5-) <-> CoA + NAD(+) + (S)-methylmalonate semialdehyde | intracellular | 1.2.1.18 | S23_42850 | -
MNXR5630_i: Propionyladenylate:CoA propionyltransferase | H(+) + AMP + propionyl-CoA(4-) <-> CoA + propanoyl-AMP(1-) | intracellular | 6.2.1.1, 6.2.1.17 | S23_64910 or S23_02590 or S23_42810 or S23_59680 | -
MNXR5887_i: ATP:propanoate adenylyltransferase | H(+) + ATP + propionate <-> diphosphate(3-) + propanoyl-AMP(1-) | intracellular | 2.8.3.1, 6.2.1.1, 6.2.1.17 | S23_64910 or S23_02590 or S23_42810 or S23_59680 | -
MNXR4458_i: 3-Hydroxypropionyl-CoA hydro-lyase | H2O + acryloyl-CoA(4-) <-> 3-hydroxypropanoyl-CoA(4-) | intracellular | 4.2.1.116, 4.2.1.17 | S23_07750 or S23_15230 or S23_42830 or S23_49640 or S23_55820 or S23_58960 | -
MNXR4375_i: ATP:propanoate phosphotransferase | ATP + propionate <-> propanoyl phosphate + ADP | intracellular | 2.7.2.1, 2.7.2.15 | S23_54670 | -
MNXR4958_i: Succinate:CoA ligase (ADP-forming) | ADP + phosphate + succinyl-CoA(5-) <-> CoA + succinate(2-) + ATP | intracellular | 6.2.1.4, 6.2.1.5 | S23_03870 or S23_03890 | -
MNXR55927_i: Succinate:CoA ligase (GDP-forming) | H(+) + CoA + succinate(2-) + GTP <-> GDP(2-) + phosphate + succinyl-CoA(5-) | intracellular | 6.2.1.4 | S23_03870 or S23_03890 | -
MNXR3604_i: (R)-Methylmalonyl-CoA CoA-carbonylmutase | succinyl-CoA(5-) <-> (R)-methylmalonyl-CoA(5-) | intracellular | 5.4.99.2 | S23_49410 or S23_49430 | -
MNXR3601_i: Methylmalonyl-CoA epimerase | (R)-methylmalonyl-CoA(5-) <-> (S)-methylmalonyl-CoA(5-) | intracellular | 5.1.99.1 | S23_22580 or S23_32800 | -